A KEGG organism pathway
Organism: Myotis lucifugus (little brown bat) (Eukaryotes > Animals > Mammals > Chiroptera)
The steps and any description are KEGG's general ones. This genome's genes are matched to them by orthology.

Interactions and regulation (reference wiring, genes placed by orthology):
  Key: -> activation, -| inhibition, => induced expression, =| repressed expression, --- binding, -+- dissociation, ..> indirect effect, -/- lost interaction, ... state change.
  Triiodothyronine -> the complex of ITGB3 + ITGAV
  the complex of ITGB3 + ITGAV -> PLCB3 group (PLCB3, PLCB2, PLCB1, PLCB4, PLCD3, PLCD1, PLCD4, PLCE1, PLCG1, PLCG2, PLCZ1, 102432706 [PLCB]); KRAS/NRAS (indirect effect)
  KRAS/NRAS -> RAF1
  RAF1 -> MAP2K1/MAP2K2 (phosphorylation)
  MAP2K1/MAP2K2 -> MAPK1/MAPK3 (phosphorylation)
  MAPK1/MAPK3 -> STAT1; TP53; ESR1; THRB (phosphorylation)
  MAPK1/MAPK3 -> ATP1A2 group (ATP1A2, ATP1A1, ATP1A3, ATP1B4, ATP1B3, ATP1B2, ATP1B1, 102441641 [ATP1A], 102417711 [ATP1A])
  PLCB3 group -> D-myo-Inositol 1,4,5-trisphosphate; Diacylglycerol
  Diacylglycerol -> PRKCA/PRKCB/102419083 [PRKCG]
  PRKCA/PRKCB/102419083 [PRKCG] -> MAPK1/MAPK3 (indirect effect)
  PRKCA/PRKCB/102419083 [PRKCG] -> SLC9A1 (phosphorylation)
  3',5'-Cyclic AMP -> PRKACB/PRKACA
  PRKACB/PRKACA -> MAP2K1/MAP2K2
  the complex of NCOR1 + SIN3A + HDAC1/HDAC2/HDAC3 --- the complex of THRB + RXRA/RXRB/RXRG
  Triiodothyronine --- THRB
  Thyroxine -> the complex of ITGB3 + ITGAV
  Calcium cation -> PRKCA/PRKCB/102419083 [PRKCG]
  the complex of KAT2B/KAT2A + NCOA1/NCOA2/NCOA3 + EP300/CREBBP --- the complex of THRB + RXRA/RXRB/RXRG
  the complex of MED4 group (MED4, MED12, MED13, MED13L, MED14, MED16, MED17, MED24, MED30, 102429519 [MED12], 102420739 [MED27], 102428025 [MED27]) + MED1 + MED4 group --- the complex of THRB + RXRA/RXRB/RXRG
  Triiodothyronine -> the complex of ITGB3 + ITGAV
  the complex of ITGB3 + ITGAV -> SRC
  SRC -> PIK3CD group (PIK3CD, PIK3CB, PIK3CA, PIK3R1, PIK3R2, PIK3R3, 102441522 [PIK3R1_2_3], 102419324 [PIK3R1_2_3]) (phosphorylation)
  PIK3CD group -> ATP1A2 group (indirect effect)
  PIK3CD group -> Phosphatidylinositol-3,4,5-trisphosphate
  PIK3CD group => RCAN2/102433258 [RCAN2]; HIF1A (indirect effect)
  Phosphatidylinositol-3,4,5-trisphosphate -> AKT2/AKT3
  AKT2/AKT3 -> MDM2; TBC1D4; PFKFB2 (phosphorylation)
  AKT2/AKT3 -| GSK3B; TSC2; BAD; FOXO1; CASP9 (phosphorylation)
  TSC2 -| RHEB/102422024 [RHEB]
  RHEB/102422024 [RHEB] -> MTOR
  GSK3B -| CTNNB1 (phosphorylation)
  MDM2 -| TP53
  HIF1A => SLC2A1; PFKP/PFKL/PFKM
  THRB => CCND1; GATA4; HIF1A; MYC; MYH7/111828199 [MYH6_7]; ATP2A3/ATP2A2/ATP2A1; PLN; CTNNB1
  THRB -> PIK3CD group
  PDPK1 -> AKT2/AKT3

Genes:
  PRKACB (102437773): cAMP-dependent protein kinase catalytic subunit beta isoform X1 [K04345; EC 2.7.11.11]
  PRKACA (102417960): LOW QUALITY PROTEIN: cAMP-dependent protein kinase catalytic subunit alpha [K04345; EC 2.7.11.11]
  ITGAV (102439153): integrin alpha-V [K06487]
  ITGB3 (102421777): integrin beta-3 [K06493]
  KRAS (102431999): GTPase KRas isoform X1 [K07827]
  NRAS (102430744): GTPase NRas [K07828]
  RAF1 (102434453): RAF proto-oncogene serine/threonine-protein kinase isoform X1 [K04366; EC 2.7.11.1]
  MAP2K1 (102417411): dual specificity mitogen-activated protein kinase kinase 1 isoform X2 [K04368; EC 2.7.12.2]
  MAP2K2 (102423748): dual specificity mitogen-activated protein kinase kinase 2 [K04369; EC 2.7.12.2]
  MAPK1 (102417755): mitogen-activated protein kinase 1 [K04371; EC 2.7.11.24]
  MAPK3 (102422236): mitogen-activated protein kinase 3 [K04371; EC 2.7.11.24]
  STAT1 (102424662): signal transducer and activator of transcription 1-alpha/beta isoform X1 [K11220]
  TP53 (102431418): cellular tumor antigen p53 isoform X2 [K04451]
  ESR1 (102440234): estrogen receptor [K08550]
  THRB (102426583): thyroid hormone receptor beta isoform X1 [K08362]
  NCOR1 (102433303): nuclear receptor corepressor 1 isoform X4 [K04650]
  SIN3A (102418332): paired amphipathic helix protein Sin3a isoform X1 [K11644]
  HDAC1 (102428494): histone deacetylase 1 isoform X1 [K06067; EC 3.5.1.98]
  HDAC2 (102425617): histone deacetylase 2 isoform X1 [K06067; EC 3.5.1.98]
  HDAC3 (102436951): histone deacetylase 3 isoform X1 [K11404; EC 3.5.1.98]
  RXRA (102430829): retinoic acid receptor RXR-alpha [K08524]
  RXRB (102442015): retinoic acid receptor RXR-beta isoform X1 [K08525]
  RXRG (102437396): retinoic acid receptor RXR-gamma [K08526]
  KAT2B (102438870): histone acetyltransferase KAT2B [K06062; EC 2.3.1.48]
  KAT2A (102424621): LOW QUALITY PROTEIN: histone acetyltransferase KAT2A [K06062; EC 2.3.1.48]
  NCOA1 (102443319): nuclear receptor coactivator 1 isoform X1 [K09101; EC 2.3.1.48]
  NCOA2 (102440972): nuclear receptor coactivator 2 isoform X1 [K11255]
  NCOA3 (102432954): nuclear receptor coactivator 3 isoform X1 [K11256; EC 2.3.1.48]
  EP300 (102430864): histone acetyltransferase p300 isoform X2 [K04498; EC 2.3.1.48]
  CREBBP (102424403): CREB-binding protein isoform X4 [K04498; EC 2.3.1.48]
  MED4 (102426231): mediator of RNA polymerase II transcription subunit 4 [K15146]
  102429519: mediator of RNA polymerase II transcription subunit 12-like protein [K15162]
  MED12 (102440848): mediator of RNA polymerase II transcription subunit 12 isoform X1 [K15162]
  MED13 (102434510): mediator of RNA polymerase II transcription subunit 13 [K15164]
  MED13L (102437309): LOW QUALITY PROTEIN: mediator of RNA polymerase II transcription subunit 13-like [K15164]
  MED14 (102435836): mediator of RNA polymerase II transcription subunit 14 [K15156]
  MED16 (102426751): mediator of RNA polymerase II transcription subunit 16 isoform X1 [K15159]
  MED17 (102442253): mediator of RNA polymerase II transcription subunit 17 isoform X1 [K15133]
  MED24 (102428734): mediator of RNA polymerase II transcription subunit 24 [K15167]
  102420739: LOW QUALITY PROTEIN: mediator of RNA polymerase II transcription subunit 27-like [K15170]
  102428025: mediator of RNA polymerase II transcription subunit 27 [K15170]
  MED30 (102440867): mediator of RNA polymerase II transcription subunit 30 [K15143]
  MED1 (102436605): mediator of RNA polymerase II transcription subunit 1 [K15144]
  CCND1 (102441858): G1/S-specific cyclin-D1 isoform X1 [K04503]
  GATA4 (102430458): transcription factor GATA-4 [K09183]
  HIF1A (102436791): hypoxia-inducible factor 1-alpha isoform X1 [K08268]
  MYC (102426511): myc proto-oncogene protein [K04377]
  MYH7 (102442496): myosin-7 [K17751]
  111828199: myosin-6 [K17751]
  ATP2A3 (102438797): LOW QUALITY PROTEIN: sarcoplasmic/endoplasmic reticulum calcium ATPase 3 [K05853; EC 7.2.2.10]
  ATP2A2 (102434429): sarcoplasmic/endoplasmic reticulum calcium ATPase 2 isoform X1 [K05853; EC 7.2.2.10]
  ATP2A1 (102431228): sarcoplasmic/endoplasmic reticulum calcium ATPase 1 isoform X1 [K05853; EC 7.2.2.10]
  PLN (102424805): cardiac phospholamban [K05852]
  CTNNB1 (102441147): catenin beta-1 isoform X1 [K02105]
  NOTCH1 (106695521): LOW QUALITY PROTEIN: neurogenic locus notch homolog protein 1 [K02599]
  NOTCH2 (102430236): LOW QUALITY PROTEIN: neurogenic locus notch homolog protein 2 [K20994]
  NOTCH3 (102424223): LOW QUALITY PROTEIN: neurogenic locus notch homolog protein 3 [K20995]
  BMP4 (102436795): bone morphogenetic protein 4 isoform X1 [K04662]
  102432706: 1-phosphatidylinositol 4,5-bisphosphate phosphodiesterase beta-1 [K05858; EC 3.1.4.11]
  PLCB3 (102438291): 1-phosphatidylinositol 4,5-bisphosphate phosphodiesterase beta-3 [K05858; EC 3.1.4.11]
  PLCB2 (102432440): LOW QUALITY PROTEIN: 1-phosphatidylinositol 4,5-bisphosphate phosphodiesterase beta-2 [K05858; EC 3.1.4.11]
  PLCB1 (102429686): 1-phosphatidylinositol 4,5-bisphosphate phosphodiesterase beta-1 [K05858; EC 3.1.4.11]
  PLCB4 (102441813): 1-phosphatidylinositol 4,5-bisphosphate phosphodiesterase beta-4 isoform X2 [K05858; EC 3.1.4.11]
  PLCD3 (102431544): 1-phosphatidylinositol 4,5-bisphosphate phosphodiesterase delta-3 isoform X1 [K05857; EC 3.1.4.11]
  PLCD1 (102437533): 1-phosphatidylinositol 4,5-bisphosphate phosphodiesterase delta-1 [K05857; EC 3.1.4.11]
  PLCD4 (102422228): 1-phosphatidylinositol 4,5-bisphosphate phosphodiesterase delta-4 [K05857; EC 3.1.4.11]
  PLCE1 (102427329): 1-phosphatidylinositol 4,5-bisphosphate phosphodiesterase epsilon-1 [K05860; EC 3.1.4.11]
  PLCG1 (102421330): 1-phosphatidylinositol 4,5-bisphosphate phosphodiesterase gamma-1 isoform X1 [K01116; EC 3.1.4.11]
  PLCG2 (102420000): 1-phosphatidylinositol 4,5-bisphosphate phosphodiesterase gamma-2 isoform X2 [K05859; EC 3.1.4.11]
  PLCZ1 (102418100): 1-phosphatidylinositol 4,5-bisphosphate phosphodiesterase zeta-1 [K05861; EC 3.1.4.11]
  PRKCA (102438932): protein kinase C alpha type isoform X2 [K02677; EC 2.7.11.13]
  PRKCB (102428240): protein kinase C beta type [K19662; EC 2.7.11.13]
  102419083: protein kinase C gamma type-like [K19663; EC 2.7.11.13]
  SLC9A1 (102436075): sodium/hydrogen exchanger 1 [K05742]
  102441641: sodium/potassium-transporting ATPase subunit alpha-4 [K01539; EC 7.2.2.13]
  102417711: LOW QUALITY PROTEIN: sodium/potassium-transporting ATPase subunit alpha-2-like [K01539; EC 7.2.2.13]
  ATP1A2 (102429118): sodium/potassium-transporting ATPase subunit alpha-2 [K01539; EC 7.2.2.13]
  ATP1A1 (102432129): LOW QUALITY PROTEIN: sodium/potassium-transporting ATPase subunit alpha-1 [K01539; EC 7.2.2.13]
  ATP1A3 (102420715): sodium/potassium-transporting ATPase subunit alpha-3 [K01539; EC 7.2.2.13]
  ATP1B4 (102442187): protein ATP1B4 isoform X1 [K01540]
  ATP1B3 (102422636): sodium/potassium-transporting ATPase subunit beta-3 isoform X3 [K01540]
  ATP1B2 (102428886): sodium/potassium-transporting ATPase subunit beta-2 isoform X1 [K01540]
  ATP1B1 (102423315): sodium/potassium-transporting ATPase subunit beta-1 [K01540]
  SLC16A2 (102430368): monocarboxylate transporter 8 isoform X2 [K08231]
  SLC16A10 (102421223): monocarboxylate transporter 10 [K08187]
  SRC (102430207): proto-oncogene tyrosine-protein kinase Src isoform X1 [K05704; EC 2.7.10.2]
  PIK3CD (102422649): LOW QUALITY PROTEIN: phosphatidylinositol 4,5-bisphosphate 3-kinase catalytic subunit delta isoform [K00922; EC 2.7.1.153]
  PIK3CB (102441064): phosphatidylinositol 4,5-bisphosphate 3-kinase catalytic subunit beta isoform isoform X1 [K00922; EC 2.7.1.153]
  PIK3CA (102433534): phosphatidylinositol 4,5-bisphosphate 3-kinase catalytic subunit alpha isoform isoform X1 [K00922; EC 2.7.1.153]
  PIK3R1 (102427890): phosphatidylinositol 3-kinase regulatory subunit alpha isoform X2 [K02649]
  102441522: LOW QUALITY PROTEIN: phosphatidylinositol 3-kinase regulatory subunit beta-like [K02649]
  PIK3R2 (102429230): phosphatidylinositol 3-kinase regulatory subunit beta [K02649]
  PIK3R3 (102426106): phosphatidylinositol 3-kinase regulatory subunit gamma [K02649]
  102419324: LOW QUALITY PROTEIN: phosphatidylinositol 3-kinase regulatory subunit beta-like [K02649]
  PDPK1 (102431196): LOW QUALITY PROTEIN: 3-phosphoinositide-dependent protein kinase 1 [K06276; EC 2.7.11.1]
  AKT2 (102443221): RAC-beta serine/threonine-protein kinase [K04456; EC 2.7.11.1]
  AKT3 (102439923): RAC-gamma serine/threonine-protein kinase isoform X1 [K04456; EC 2.7.11.1]
  GSK3B (102428794): glycogen synthase kinase-3 beta isoform X13 [K03083; EC 2.7.11.26]
  MDM2 (102416898): E3 ubiquitin-protein ligase Mdm2 isoform X1 [K06643; EC 2.3.2.27]
  TSC2 (102422720): tuberin isoform X1 [K07207]
  102422024: Ras homolog enriched in brain [K07208]
  RHEB (102441557): GTP-binding protein Rheb [K07208]
  MTOR (102434974): LOW QUALITY PROTEIN: serine/threonine-protein kinase mTOR [K07203; EC 2.7.11.1]
  TBC1D4 (102439723): LOW QUALITY PROTEIN: TBC1 domain family member 4 [K17902]
  PFKFB2 (102433477): 6-phosphofructo-2-kinase/fructose-2, 6-bisphosphatase 2 isoform X1 [K19029; EC 2.7.1.105, 3.1.3.46]
  BAD (102437980): bcl2-associated agonist of cell death [K02158]
  FOXO1 (102432268): LOW QUALITY PROTEIN: forkhead box protein O1 [K07201]
  CASP9 (102428235): caspase-9 isoform X2 [K04399; EC 3.4.22.62]
  102433258: calcipressin-2 [K17903]
  RCAN2 (102424331): calcipressin-2 [K17903]
  SLC2A1 (102424587): solute carrier family 2, facilitated glucose transporter member 1 isoform X1 [K07299]
  PFKP (102422671): ATP-dependent 6-phosphofructokinase, platelet type [K00850; EC 2.7.1.11]
  PFKL (102422316): ATP-dependent 6-phosphofructokinase, liver type [K00850; EC 2.7.1.11]
  PFKM (102427855): ATP-dependent 6-phosphofructokinase, muscle type isoform X2 [K00850; EC 2.7.1.11]
  SLCO1C1 (102441938): solute carrier organic anion transporter family member 1C1 isoform X1 [K08747]
  DIO1 (102435093): type I iodothyronine deiodinase isoform X1 [K01562; EC 1.21.99.4]
  DIO2 (102424378): type II iodothyronine deiodinase isoform X2 [K17904; EC 1.21.99.4]
  DIO3 (102431009): LOW QUALITY PROTEIN: thyroxine 5-deiodinase [K07754; EC 1.21.99.3]
  102425233: actin, cytoplasmic 2 [K05692]
  102433374: actin, cytoplasmic 1-like [K05692]

Compounds on the reference map, across all species:
Calcium cation; H+; Diacylglycerol; Potassium cation; 3',5'-Cyclic AMP; D-myo-Inositol 1,4,5-trisphosphate; Sodium cation; Thyroxine; Triiodothyronine; Phosphatidylinositol-3,4,5-trisphosphate; 3,3',5'-Triiodo-L-thyronine

The pathway described above: Thyroid hormone signaling pathway - Myotis lucifugus (little brown bat)
KEGG pathway mlf04919
Class: Organismal Systems > Endocrine system

The thyroid hormones (THs) are important regulators of growth, development and metabolism. The action of TH is mainly mediated by T3 (3,5,3'-triiodo-L-thyronine). Thyroid hormones, L-thyroxine (T4) and T3 enter the cell through transporter proteins. Although the major form of TH in the blood is T4, it is converted to the more active hormone T3 within cells. T3 binds to nuclear thyroid hormone receptors (TRs), which functions as a ligand-dependent transcription factor and controls the expression of target genes (genomic action). Nongenomic mechanisms of action is initiated at the integrin receptor. The plasma membrane alpha(v)beta(3)-integrin has distinct binding sites for T3 and T4. One binding site binds only T3 and activates the phosphatidylinositol 3-kinase (PI3K) pathway. The other binding site binds both T3 and T4 and activates the ERK1/2 MAP kinase pathway.

Related pathways:
  Glycolysis / Gluconeogenesis; MAPK signaling pathway; Calcium signaling pathway; HIF-1 signaling pathway; p53 signaling pathway; mTOR signaling pathway; PI3K-Akt signaling pathway; Cardiac muscle contraction; Wnt signaling pathway; Notch signaling pathway; Regulation of actin cytoskeleton; Thyroid hormone synthesis
